One subsystem of EMBL GEMs Thioclava nitratireducens 25B10 4, a genome-scale metabolic model of Thioclava nitratireducens 25B10 4: 8 reactions and 7 genes.
The model file names no subsystems; reactions are grouped by the subsystem or pathway that their identifiers have in BiGG, VMH, KEGG or MetaCyc, so a group may be only a fragment of its pathway.

reaction | equation | compartment | EC | gene rule | PMID
4 hydroxyphenylacetate 3 monooxygenase FADH2 | Flavin adenine dinucleotide reduced + O2 + 4-Hydroxyphenylacetate → Flavin adenine dinucleotide oxidized + H2O + 3-4-Dihydroxyphenylacetate | cytosol | 1.14.14.9 | WP_075776389.1 | -
3 4 dihydroxyphenylacetate 2 3 dioxygenase | O2 + 3-4-Dihydroxyphenylacetate → H+ + 2-Hydroxy-5-carboxymethylmuconate-Semialdehyde | cytosol | 1.13.11.15 | - | -
4 carboxy 2 hydroxymuconate 6 semialdehyde dehydrogenase | H2O + Nicotinamide adenine dinucleotide + 2-Hydroxy-5-carboxymethylmuconate-Semialdehyde → 2 H+ + Nicotinamide adenine dinucleotide - reduced + 5-Carboxymethyl-2-hydroxymuconate | cytosol | 1.2.1.60 | WP_075774256.1 | -
5 carboxymethyl 2 hydroxymuconate delta isomerase | 5-Carboxymethyl-2-hydroxymuconate → 5-Carboxy-2-oxohept-3-enedioate | cytosol | 5.3.3.10 | WP_075774255.1 | -
5 carboxy 2 oxohept 3 enedioate decarboxylation | H+ + 5-Carboxy-2-oxohept-3-enedioate → CO2 + 2-Hydroxyhepta-2-4-dienedioate | cytosol | - | WP_075774974.1 | -
2hh24dd hydratase | H2O + 2-Hydroxyhepta-2-4-dienedioate → 4-Hydroxy-2-ketopimelate | cytosol | - | WP_075774259.1 | -
4h2kpi Lyase | 4-Hydroxy-2-ketopimelate → Pyruvate + Succinic semialdehyde | cytosol | 4.1.2.52 | WP_075774260.1 | -
4 hydroxyphenylacetate 3 monooxygenase nadh | H+ + Nicotinamide adenine dinucleotide - reduced + O2 + 4-Hydroxyphenylacetate → H2O + Nicotinamide adenine dinucleotide + 3-4-Dihydroxyphenylacetate | cytosol | 1.14.14.9 | WP_075776389.1 or WP_075776390.1 | -

Subsystem: 4 hydroxyphenylacetate catabolism